L-arginine degradation via ADI pathway in Mycolicibacterium vulneris

Class: Amino-acid degradation. Proteins placed by automatic annotation (unreviewed entries).

Sub-pathway: carbamoyl phosphate from L-arginine
Step 1 of 2: arginine deiminase (EC 3.5.3.6). Genes: arcA (B8W69_10725, A0A1X2L4C0)
  L-arginine + H2O = L-citrulline + NH4(+) [RHEA:19597]
